L-serine biosynthesis in Kocuria rosea subsp. polaris

Class: Amino-acid biosynthesis. Proteins placed by automatic annotation (unreviewed entries).

Sub-pathway: L-serine from 3-phospho-D-glycerate
Step 2 of 3: phosphoserine transaminase (EC 2.6.1.52). Genes: GY22_09900 (A0A0A6VTW9)
  O-phospho-L-serine + 2-oxoglutarate = 3-phosphooxypyruvate + L-glutamate [RHEA:14329]
  4-(phosphooxy)-L-threonine + 2-oxoglutarate = (R)-3-hydroxy-2-oxo-4-phosphooxybutanoate + L-glutamate [RHEA:16573]
Step 3 of 3: phosphoserine phosphatase (EC 3.1.3.3). Genes: GY22_02455 (A0A0A6VXJ9)
  O-phospho-L-serine + H2O = L-serine + phosphate [RHEA:21208]
  O-phospho-D-serine + H2O = D-serine + phosphate [RHEA:24873]
